Pathway: Lipopolysaccharide biosynthesis - Desulforapulum autotrophicum
KEGG pathway dat00540
Organism: Desulforapulum autotrophicum (Prokaryotes > Bacteria > Thermodesulfobacteriota > Desulforapulum)
Derived from the reference map by orthology, which does not show that the pathway is active here.
Class: Metabolism > Glycan biosynthesis and metabolism

Lipopolysaccharide (LPS) is the major component of the outer membrane of Gram-negative bacteria consisting of three domains: a hydrophobic anchor called lipid A, a non-repeating core oligosaccharide (OS) and a repetitive glycan polymer called O-antigen or O-polysaccharide (O-PS). The enzymes for the biosynthesis of lipid A are well conserved among Gram-negative bacterial species. The core OS connecting lipid A with O-antigen is divided into inner and outer parts. Five core types, K-12 and R1-R4, are identified in Escherichia coli, with the common inner part composed of Kdo (ketodeoxyoctulosonic acid) and Hep (heptose) residues and the outer part made of various sugar residues. O-antigen is the most variable part used for serotyping of pathogenic Escherichia coli, where about 170 types are known. All three domains are involved in toxicity, pathogenicity, antimicrobial resistance and other activities.

KDO2-lipid A biosynthesis, Raetz pathway, LpxL-LpxM type (module M00060, partly present):
1. UDP-N-acetyl-alpha-D-glucosamine => UDP-3-O-(3-hydroxytetradecanoyl)-N-acetylglucosamine. (3R)-3-Hydroxytetradecanoyl-[acyl-carrier protein] + UDP-N-acetyl-alpha-D-glucosamine <=> Acyl-carrier protein + UDP-3-O-(3-hydroxytetradecanoyl)-N-acetylglucosamine (R04567, EC 2.3.1.129). Catalysed by UDP-N-acetylglucosamine acyltransferase: lpxA (HRM2_22440).
2. UDP-3-O-(3-hydroxytetradecanoyl)-N-acetylglucosamine => UDP-3-O-(3-hydroxytetradecanoyl)-D-glucosamine. UDP-3-O-(3-hydroxytetradecanoyl)-N-acetylglucosamine + H2O <=> UDP-3-O-(3-hydroxytetradecanoyl)-D-glucosamine + Acetate (R04587, EC 3.5.1.108). Catalysed by UDP-3-O-[3-hydroxymyristoyl] N-acetylglucosamine deacetylase: lpxC (HRM2_11190).
3. UDP-3-O-(3-hydroxytetradecanoyl)-D-glucosamine => UDP-2,3-bis(3-hydroxytetradecanoyl)glucosamine. UDP-3-O-(3-hydroxytetradecanoyl)-D-glucosamine + (3R)-3-Hydroxytetradecanoyl-[acyl-carrier protein] <=> UDP-2,3-bis(3-hydroxytetradecanoyl)glucosamine + Acyl-carrier protein (R04550, EC 2.3.1.191). Catalysed by UDP-3-O-[3-hydroxymyristoyl] glucosamine N-acyltransferase: lpxD (HRM2_22430).
4. UDP-2,3-bis(3-hydroxytetradecanoyl)glucosamine => Lipid X. UDP-2,3-bis(3-hydroxytetradecanoyl)glucosamine + H2O <=> UMP + Lipid X (R04549, EC 3.6.1.54). Catalysed by UDP-2,3-diacylglucosamine hydrolase: HRM2_22450.
5. UDP-2,3-bis(3-hydroxytetradecanoyl)glucosamine + Lipid X => Lipid A disaccharide. UDP-2,3-bis(3-hydroxytetradecanoyl)glucosamine + Lipid X <=> UDP + Lipid A disaccharide (R04606, EC 2.4.1.182). Catalysed by lipid-A-disaccharide synthase: lpxB (HRM2_22460).
6. Lipid A disaccharide => 2,3,2'3'-Tetrakis(3-hydroxytetradecanoyl)-D-glucosaminyl-1,6-beta-D-glucosamine 1,4'-bisphosphate. ATP + Lipid A disaccharide <=> ADP + 2,3,2'3'-Tetrakis(3-hydroxytetradecanoyl)-D-glucosaminyl-1,6-beta-D-glucosamine 1,4'-bisphosphate (R04657, EC 2.7.1.130). Catalysed by tetraacyldisaccharide 4'-kinase: lpxK (HRM2_18110).
7. 2,3,2'3'-Tetrakis(3-hydroxytetradecanoyl)-D-glucosaminyl-1,6-beta-D-glucosamine 1,4'-bisphosphate => 3-Deoxy-D-manno-octulosonyl-lipid IV(A). 2,3,2'3'-Tetrakis(3-hydroxytetradecanoyl)-D-glucosaminyl-1,6-beta-D-glucosamine 1,4'-bisphosphate + CMP-3-deoxy-D-manno-octulosonate <=> 3-Deoxy-D-manno-octulosonyl-lipid IV(A) + CMP (R04658, EC 2.4.99.12). Catalysed by 3-deoxy-D-manno-octulosonic-acid transferase: kdtA (HRM2_18270).
8. 3-Deoxy-D-manno-octulosonyl-lipid IV(A) => KDO2-lipid IVA. 3-Deoxy-D-manno-octulosonyl-lipid IV(A) + CMP-3-deoxy-D-manno-octulosonate <=> KDO2-lipid IVA + CMP (R05074, EC 2.4.99.13). Catalysed by 3-deoxy-D-manno-octulosonic-acid transferase: kdtA.
9. KDO2-lipid IVA => Lauroyl-KDO2-lipid IV(A). Dodecanoyl-[acyl-carrier protein] + KDO2-lipid IVA <=> Lauroyl-KDO2-lipid IV(A) + Acyl-carrier protein (R05146, EC 2.3.1.241). Catalysed by Kdo2-lipid IVA lauroyltransferase/acyltransferase: msbB (HRM2_18120).
10. Lauroyl-KDO2-lipid IV(A) => KDO2-lipid A. Reaction R05075. No gene is listed for this step.

Further reactions:
- Octadecanoyl-[acyl-carrier protein] + H. pylori KDO2-lipid IVA <=> Stearoyl-KDO2-lipid IVA + Acyl-carrier protein (R12193, EC 2.3.1.-). Catalysed by Kdo2-lipid IVA lauroyltransferase/acyltransferase: msbB.
- 3-Deoxy-D-manno-octulosonyl-lipid IV(A) + CMP-3-deoxy-D-manno-octulosonate <=> Di[3-deoxy-D-manno-octulosonyl]-lipid IV(A) + CMP (R06285, EC 2.4.99.13). Catalysed by 3-deoxy-D-manno-octulosonic-acid transferase: kdtA.

Compounds on the reference map, across all species:
UDP-N-acetyl-alpha-D-glucosamine; Acyl-carrier protein; 3-Deoxy-D-manno-octulosonate; Octadecanoyl-[acyl-carrier protein]; CMP-3-deoxy-D-manno-octulosonate; UDP-2,3-bis(3-hydroxytetradecanoyl)glucosamine; UDP-3-O-(3-hydroxytetradecanoyl)-N-acetylglucosamine; Lipid X; 2,3,2'3'-Tetrakis(3-hydroxytetradecanoyl)-D-glucosaminyl-1,6-beta-D-glucosamine 1,4'-bisphosphate; Lipid A disaccharide; Dodecanoyl-[acyl-carrier protein]; Tetradecanoyl-[acp]; UDP-3-O-(3-hydroxytetradecanoyl)-D-glucosamine; 3-Deoxy-D-manno-octulosonyl-lipid IV(A); KDO2-lipid IVA; KDO2-lipid A; Lauroyl-KDO2-lipid IV(A); ADP-L-glycero-beta-D-manno-heptose; Undecaprenyl phosphate alpha-L-Ara4N; 4-O-Phospho-alpha-Kdo-(2->6)-lipid IVA; Lipid IIA; alpha-Kdo-(2->4)-alpha-Kdo-(2->6)-[4-P-L-Ara4N]-lipid A; (9Z)-Hexadec-9-enoyl-KDO2-lipid IV(A); KDO2-lipid A 1-diphosphate; PEtN-KDO2-lipid A; KDO2-lipid A 1-(2-aminoethyl diphosphate); KDO2-lipid A 1,4'-bis(2-aminoethyl diphosphate); Lipid IVB; Deacyl-lipid IVB; Deacyl-lipid IVA; H. pylori KDO2-lipid A; Palmitoleoyl-myristoyl-KDO2-lipid A; 3'-O-Deacylated KDO2-lipid A; C16-KDO2-lipid A; 1-Dephospho-KDO2-lipid A; 1-PEtN-KDO2-lipid A; 1-PEtN-KDO-lipid A; 4'-Dephosphorylated 1-PEtN-KDO-lipid A; H. pylori KDO-lipid A; Stearoyl-KDO2-lipid IVA; Lipid IIB; (S)-2-Hydroxymyristate-modified lipid A; H. pylori KDO2-lipid IVA

Related pathways:
- Amino sugar and nucleotide sugar metabolism; Biosynthesis of various nucleotide sugars
